# Inositol polyphosphate multikinase (Kinase, ipmk-1, UniProt O62519)

Organism: Caenorhabditis elegans
EC: 2.7.-.-

## Reactions catalysed
2 Adenosine triphosphate + Inositol 1,4,5-trisphosphate => 2 Adenosine diphosphate + 1D-Myo-inositol 1,4,5,6-tetrakisphosphate
2 Adenosine triphosphate + 1D-Myo-inositol 1,4,5,6-tetrakisphosphate => 2 Adenosine diphosphate + Inositol 1,3,4,5,6-pentakisphosphate
Inositol 1,3,4,5-tetraphosphate + Adenosine triphosphate => Inositol 1,3,4,5,6-pentakisphosphate + Adenosine diphosphate
1D-Myo-inositol 1,3,4,6-tetrakisphosphate + Adenosine triphosphate => Inositol 1,3,4,5,6-pentakisphosphate + Adenosine diphosphate
Inositol 1,4,5-trisphosphate + Adenosine triphosphate => Inositol 1,3,4,5-tetraphosphate + Adenosine diphosphate